Glycine, serine and threonine metabolism - Idiomarina abyssalis
KEGG pathway iab00260
Organism: Idiomarina abyssalis (Prokaryotes > Bacteria > other Gammaproteobacteria > Idiomarina)
Derived from the reference map by orthology, which does not show that the pathway is active here.
Only part of this genome's gene assignments is listed here.
Class: Metabolism > Amino acid metabolism

Serine is derived from 3-phospho-D-glycerate, an intermediate of glycolysis, and glycine is derived from serine. Threonine is an essential amino acid, which animals cannot synthesize. In bacteria and plants, threonine is derived from aspartate.

## Serine biosynthesis, glycerate-3P => serine (module M00020, complete in this genome)
1. 3-Phospho-D-glycerate <=> 3-Phosphonooxypyruvate. 3-Phospho-D-glycerate + NAD+ <=> 3-Phosphonooxypyruvate + NADH + H+ (R01513, EC 1.1.1.95). Catalysed by D-3-phosphoglycerate dehydrogenase / 2-oxoglutarate reductase: serA (K5X84_09890).
2. 3-Phosphonooxypyruvate <=> O-Phospho-L-serine. O-Phospho-L-serine + 2-Oxoglutarate <=> 3-Phosphonooxypyruvate + L-Glutamate (R04173, EC 2.6.1.52). Catalysed by phosphoserine aminotransferase: serC (K5X84_05915).
3. O-Phospho-L-serine => L-Serine. O-Phospho-L-serine + H2O <=> L-Serine + Orthophosphate (R00582, EC 3.1.3.3). Catalysed by phosphoserine phosphatase: serB (K5X84_08860).

## Betaine biosynthesis, choline => betaine (module M00555, complete in this genome)
1. Choline => Betaine aldehyde. Choline + Acceptor <=> Betaine aldehyde + Reduced acceptor (R01025, EC 1.1.99.1). Catalysed by choline dehydrogenase: betA (K5X84_08395).
2. Betaine aldehyde => Betaine. Betaine aldehyde + NAD+ + H2O <=> Betaine + NADH + 2 H+ (R02565, EC 1.2.1.8). Catalysed by betaine-aldehyde dehydrogenase: betB (K5X84_08400). Alternatively: Betaine aldehyde + NADP+ + H2O <=> Betaine + NADPH + 2 H+ (R02566, EC 1.2.1.8). Catalysed by betaine-aldehyde dehydrogenase: betB.

## Glycine cleavage system (module M00621, complete in this genome)
1. Glycine + Lipoylprotein <=> [Protein]-S8-aminomethyldihydrolipoyllysine + CO2 (R03425, EC 1.4.4.2). Catalysed by glycine cleavage system P protein (glycine dehydrogenase): gcvP (K5X84_09825).
2. [Protein]-S8-aminomethyldihydrolipoyllysine + Tetrahydrofolate <=> Dihydrolipoylprotein + 5,10-Methylenetetrahydrofolate + Ammonia (R04125, EC 2.1.2.10). Catalysed by glycine cleavage system T protein (aminomethyltransferase): gcvT (K5X84_09835).
3. Dihydrolipoylprotein => Lipoylprotein. Dihydrolipoylprotein + NAD+ <=> Lipoylprotein + NADH + H+ (R03815, EC 1.8.1.4). Catalysed by dihydrolipoyl dehydrogenase: lpdA (K5X84_02155).
4. From the substrate of step 2: Glycine + Tetrahydrofolate => Ammonia + 5,10-Methylenetetrahydrofolate. Glycine + Tetrahydrofolate + NAD+ <=> 5,10-Methylenetetrahydrofolate + Ammonia + CO2 + NADH + H+ (R01221, EC 1.4.1.27). Catalysed by glycine cleavage system P protein (glycine dehydrogenase): gcvP; dihydrolipoyl dehydrogenase: lpdA; glycine cleavage system T protein (aminomethyltransferase): gcvT; glycine cleavage system H protein: gcvH (K5X84_09830).

## Cysteine biosynthesis, homocysteine + serine => cysteine (module M00338, complete in this genome)
1. L-Serine + L-Homocysteine => L-Cystathionine. L-Serine + L-Homocysteine <=> L-Cystathionine + H2O (R01290, EC 4.2.1.22). Catalysed by cystathionine beta-synthase: K5X84_01000.
2. L-Cystathionine <=> L-Cysteine. L-Cystathionine + H2O <=> L-Cysteine + Ammonia + 2-Oxobutanoate (R01001, EC 4.4.1.1). Catalysed by cystathionine gamma-lyase: K5X84_01005.

## Threonine biosynthesis, aspartate => homoserine => threonine (module M00018, partly present)
1. L-Aspartate => 4-Phospho-L-aspartate. ATP + L-Aspartate <=> ADP + 4-Phospho-L-aspartate (R00480, EC 2.7.2.4). Catalysed by aspartate kinase: lysC (K5X84_05485); bifunctional aspartokinase / homoserine dehydrogenase 2: K5X84_11735.
2. 4-Phospho-L-aspartate => L-Aspartate 4-semialdehyde. L-Aspartate 4-semialdehyde + Orthophosphate + NADP+ <=> 4-Phospho-L-aspartate + NADPH + H+ (R02291, EC 1.2.1.11). Catalysed by aspartate-semialdehyde dehydrogenase: K5X84_04060.
3. L-Aspartate 4-semialdehyde <=> L-Homoserine. L-Homoserine + NAD+ <=> L-Aspartate 4-semialdehyde + NADH + H+ (R01773, EC 1.1.1.3). Catalysed by bifunctional aspartokinase / homoserine dehydrogenase 2: K5X84_11735. Alternatively: L-Homoserine + NADP+ <=> L-Aspartate 4-semialdehyde + NADPH + H+ (R01775, EC 1.1.1.3). Catalysed by bifunctional aspartokinase / homoserine dehydrogenase 2: K5X84_11735.
4. L-Homoserine => O-Phospho-L-homoserine. Reaction R01771.
5. O-Phospho-L-homoserine => L-Threonine. Reaction R01466.

## Further reactions
- Glycine <=> L-Serine. 5,10-Methylenetetrahydrofolate + Glycine + H2O <=> Tetrahydrofolate + L-Serine (R00945, EC 2.1.2.1). Catalysed by glycine hydroxymethyltransferase: K5X84_08840.
- L-Serine => Pyruvate. L-Serine <=> Pyruvate + Ammonia (R00220, EC 4.3.1.17, 4.3.1.19). Catalysed by L-serine dehydratase: K5X84_07960; threonine dehydratase: K5X84_01020.
- L-Threonine <=> Glycine. L-Threonine <=> Glycine + Acetaldehyde (R00751, EC 4.1.2.48). Catalysed by threonine aldolase: ltaE (K5X84_00995).
- Glycine <=> L-2-Amino-3-oxobutanoic acid. Acetyl-CoA + Glycine <=> CoA + L-2-Amino-3-oxobutanoic acid (R00371, EC 2.3.1.29). Catalysed by glycine C-acetyltransferase: K5X84_01265.
- Glycine <=> L-Allothreonine. L-Allothreonine <=> Glycine + Acetaldehyde (R06171, EC 4.1.2.48). Catalysed by threonine aldolase: ltaE.
- L-Threonine => 2-Oxobutanoate. L-Threonine <=> 2-Oxobutanoate + Ammonia (R00996, EC 4.3.1.19). Catalysed by threonine dehydratase: K5X84_01020.
- L-Threonine => L-2-Amino-3-oxobutanoic acid. L-Threonine + NAD+ <=> L-2-Amino-3-oxobutanoic acid + NADH + H+ (R01465, EC 1.1.1.103). Catalysed by threonine 3-dehydrogenase: tdh (K5X84_01260).
- L-Serine <=> D-Serine (R00589, EC 5.1.1.10). Catalysed by amino-acid racemase: K5X84_08420.
- L-Serine => L-Cysteine. L-Serine + Hydrogen sulfide <=> L-Cysteine + H2O (R00891, EC 4.2.1.22). Catalysed by cystathionine beta-synthase: K5X84_01000.
- L-Serine => Phosphatidylserine. CDP-diacylglycerol + L-Serine <=> CMP + Phosphatidylserine (R01800, EC 2.7.8.8). Catalysed by CDP-diacylglycerol---serine O-phosphatidyltransferase: pssA (K5X84_03105).
- L-Serine => L-Tryptophan. L-Serine + Indoleglycerol phosphate <=> L-Tryptophan + D-Glyceraldehyde 3-phosphate + H2O (R02722, EC 4.2.1.20). Catalysed by tryptophan synthase alpha chain: trpA (K5X84_08215); tryptophan synthase beta chain: trpB (K5X84_08210).
- D-Glycerate <=> Hydroxypyruvate. D-Glycerate + NAD+ <=> Hydroxypyruvate + NADH + H+ (R01388, EC 1.1.1.29). Catalysed by glycerate dehydrogenase: K5X84_04765.
- 2-Phospho-D-glycerate <=> 3-Phospho-D-glycerate (R01518, EC 5.4.2.12). Catalysed by 2,3-bisphosphoglycerate-independent phosphoglycerate mutase: gpmI (K5X84_01075).

## Modules complete in this genome
- Serine biosynthesis, glycerate-3P => serine (M00020)
- Cysteine biosynthesis, homocysteine + serine => cysteine (M00338)
- Betaine biosynthesis, choline => betaine (M00555)
- Glycine cleavage system (M00621)
